A KEGG organism pathway
Organism: Marinovum algicola (Prokaryotes > Bacteria > Alphaproteobacteria > Marinovum)
The steps and any description are KEGG's general ones. This genome's genes are matched to them by orthology.

## Genes
- MALG_04091: Beta-galactosidase [K01190; EC 3.2.1.23]

This pathway is Other glycan degradation - Marinovum algicola.
KEGG pathway malg00511
Class: Metabolism > Glycan biosynthesis and metabolism
